Glycine and Serine Metabolism in Pseudorhodoplanes sinuspersici RIPI110
Subsystem of EMBL GEMs Pseudorhodoplanes sinuspersici RIPI110, a genome-scale metabolic model of Pseudorhodoplanes sinuspersici RIPI110. It holds 11 reactions and 15 genes.
The model file names no subsystems; reactions are grouped by the subsystem or pathway that their identifiers have in BiGG, VMH, KEGG or MetaCyc, so a group may be only a fragment of its pathway.

1. D-serine dehydrogenase (DSERDHr)
   NADP+ + D-Serine ⇌ 2-Aminomalonate semialdehyde + H+ + NADPH  (cytosol)
   Genes: WP_086088855.1 or WP_086090724.1

2. L-serine dehydrogenase (LSERDHr), EC 1.1.1.276
   NADP+ + L-Serine ⇌ 2-Aminomalonate semialdehyde + H+ + NADPH  (cytosol)
   Genes: WP_086088855.1 or WP_086090724.1

3. Glycerate kinase (GLYCK2), EC 2.7.1.31
   ATP + (R)-Glycerate → D-Glycerate 2-phosphate + ADP + H+  (cytosol)
   Genes: WP_086088902.1

4. Phosphoglycerate dehydrogenase (PGCD), EC 1.1.1.95
   3-Phospho-D-glycerate + NAD+ → 3-Phosphohydroxypyruvate + H+ + NADH  (cytosol)
   Genes: WP_086086072.1 or WP_086088166.1 or WP_086089103.1 or WP_086090974.1

5. Phosphoserine transaminase (PSERT), EC 2.6.1.52
   3-Phosphohydroxypyruvate + L-Glutamate → 2-Oxoglutarate + O-Phospho-L-serine  (cytosol)
   Genes: WP_086090975.1

6. Phosphoserine phosphatase (L-serine) (PSP_L), EC 3.1.3.3
   H2O + O-Phospho-L-serine → Phosphate + L-Serine  (cytosol)
   Genes: WP_086088571.1

7. Glycine hydroxymethyltransferase, reversible (GHMT2r), EC 2.1.2.1
   L-Serine + 5,6,7,8-Tetrahydrofolate ⇌ Glycine + H2O + 5,10-Methylenetetrahydrofolate  (cytosol)
   Genes: WP_086089945.1

8. Glycine C-acetyltransferase (GLYAT), EC 2.3.1.37
   Acetyl-CoA + Glycine ⇌ L-2-Amino-3-oxobutanoate + CoA  (cytosol)
   Genes: WP_086090731.1 or WP_086090772.1

9. L-serine deaminase (SERD_L), EC 4.3.1.19
   L-Serine → Ammonium + Pyruvate  (cytosol)
   Genes: WP_086089937.1

10. Sarcosine oxidase (SARCOX), EC 1.5.3.1
   H2O + O2 + Sarcosine → Formaldehyde + Glycine + Hydrogen peroxide  (cytosol)
   Genes: WP_086091451.1

11. L-threonine dehydrogenase (THRD), EC 1.1.1.103
   NAD+ + L-Threonine → L-2-Amino-3-oxobutanoate + H+ + NADH  (cytosol)
   Genes: WP_086087977.1

Genes: WP_086088855.1, WP_086090724.1, WP_086089945.1, WP_086090731.1, WP_086090772.1, WP_086088902.1, WP_086086072.1, WP_086088166.1, WP_086089103.1, WP_086090974.1, WP_086090975.1, WP_086088571.1, WP_086091451.1, WP_086089937.1, WP_086087977.1